UDP-alpha-D-xylose biosynthesis in Gouania willdenowi

Class: Nucleotide-sugar biosynthesis. Proteins placed by automatic annotation (unreviewed entries).

Sub-pathway: UDP-alpha-D-xylose from UDP-alpha-D-glucuronate
Step 1 of 1: UDP-glucuronate decarboxylase (EC 4.1.1.35). Genes: uxs1 (A0A8C5GLV0)
  UDP-alpha-D-glucuronate + H(+) = UDP-alpha-D-xylose + CO2 [RHEA:23916]
